Pathway: Purine metabolism - Mesomycoplasma flocculare
KEGG pathway mfq00230
Organism: Mesomycoplasma flocculare (Prokaryotes > Bacteria > Mycoplasmatota > Mesomycoplasma)
Derived from the reference map by orthology, which does not show that the pathway is active here.
Class: Metabolism > Nucleotide metabolism

[Reactions]
- Inosine <=> Hypoxanthine. Inosine + Orthophosphate <=> Hypoxanthine + alpha-D-Ribose 1-phosphate (R01863, EC 2.4.2.1). Catalysed by purine-nucleoside phosphorylase: deoD (MYF_00405).
- AMP <=> ADP. ATP + AMP <=> 2 ADP (R00127, EC 2.7.4.3). Catalysed by adenylate kinase: adk (MYF_02410).
- GMP <=> GDP. ATP + GMP <=> ADP + GDP (R00332, EC 2.7.4.8). Catalysed by guanylate kinase: gmk (MYF_02295).
- Guanosine <=> Guanine. Guanosine + Orthophosphate <=> Guanine + alpha-D-Ribose 1-phosphate (R02147, EC 2.4.2.1). Catalysed by purine-nucleoside phosphorylase: deoD.
- D-Ribose 5-phosphate => 5-Phospho-alpha-D-ribose 1-diphosphate. ATP + D-Ribose 5-phosphate <=> AMP + 5-Phospho-alpha-D-ribose 1-diphosphate (R01049, EC 2.7.6.1). Catalysed by ribose-phosphate pyrophosphokinase: prsA (MYF_03145).
- 1-(5'-Phosphoribosyl)-5-amino-4-imidazolecarboxamide <=> 5-Amino-4-imidazolecarboxyamide. 1-(5'-Phosphoribosyl)-5-amino-4-imidazolecarboxamide + Diphosphate <=> 5-Amino-4-imidazolecarboxyamide + 5-Phospho-alpha-D-ribose 1-diphosphate (R04378, EC 2.4.2.7). Catalysed by adenine phosphoribosyltransferase: apt (MYF_00630).
- Hypoxanthine => IMP. IMP + Diphosphate <=> Hypoxanthine + 5-Phospho-alpha-D-ribose 1-diphosphate (R01132, EC 2.4.2.8). Catalysed by hypoxanthine phosphoribosyltransferase: hpt (MYF_01885).
- Adenine <=> Deoxyadenosine. Deoxyadenosine + Orthophosphate <=> Adenine + 2-Deoxy-D-ribose 1-phosphate (R02557, EC 2.4.2.1). Catalysed by purine-nucleoside phosphorylase: deoD.
- dAMP <=> dADP. ATP + dAMP <=> ADP + dADP (R01547, EC 2.7.4.3). Catalysed by adenylate kinase: adk.
- Deoxyinosine <=> Hypoxanthine. Deoxyinosine + Orthophosphate <=> Hypoxanthine + 2-Deoxy-D-ribose 1-phosphate (R02748, EC 2.4.2.1). Catalysed by purine-nucleoside phosphorylase: deoD.
- AMP <=> Adenine. AMP + Diphosphate <=> Adenine + 5-Phospho-alpha-D-ribose 1-diphosphate (R00190, EC 2.4.2.7). Catalysed by adenine phosphoribosyltransferase: apt.
- Adenosine <=> Adenine. Adenosine + Orthophosphate <=> Adenine + alpha-D-Ribose 1-phosphate (R01561, EC 2.4.2.1). Catalysed by purine-nucleoside phosphorylase: deoD.
- Xanthine => Xanthosine 5'-phosphate. Xanthosine 5'-phosphate + Diphosphate <=> Xanthine + 5-Phospho-alpha-D-ribose 1-diphosphate (R02142, EC 2.4.2.8). Catalysed by hypoxanthine phosphoribosyltransferase: hpt.
- Xanthosine <=> Xanthine. Xanthosine + Orthophosphate <=> Xanthine + alpha-D-Ribose 1-phosphate (R02297, EC 2.4.2.1). Catalysed by purine-nucleoside phosphorylase: deoD.
- ADP => dADP. dADP + Thioredoxin disulfide + H2O <=> Thioredoxin + ADP (R02017, EC 1.17.4.1). Catalysed by ribonucleoside-diphosphate reductase alpha chain: nrdE (MYF_02115); ribonucleoside-diphosphate reductase beta chain: nrdF (MYF_02105).
- Guanine => GMP. GMP + Diphosphate <=> Guanine + 5-Phospho-alpha-D-ribose 1-diphosphate (R01229, EC 2.4.2.8). Catalysed by hypoxanthine phosphoribosyltransferase: hpt.
- GDP => dGDP. dGDP + Thioredoxin disulfide + H2O <=> GDP + Thioredoxin (R02019, EC 1.17.4.1). Catalysed by ribonucleoside-diphosphate reductase alpha chain: nrdE; ribonucleoside-diphosphate reductase beta chain: nrdF.
- dGMP <=> dGDP. ATP + dGMP <=> ADP + dGDP (R02090, EC 2.7.4.8). Catalysed by guanylate kinase: gmk.
- dZMP => dZDP. dZMP + ATP <=> dZDP + ADP (R12852, EC 2.7.4.8). Catalysed by guanylate kinase: gmk.
- Deoxyguanosine <=> Guanine. Deoxyguanosine + Orthophosphate <=> Guanine + 2-Deoxy-D-ribose 1-phosphate (R01969, EC 2.4.2.1). Catalysed by purine-nucleoside phosphorylase: deoD.
- alpha-D-Ribose 1-phosphate <=> D-Ribose 5-phosphate (R01057, EC 5.4.2.7). Catalysed by phosphopentomutase: deoB (MYF_02335).
- 2',3'-Cyclic AMP => 3'-AMP. 2',3'-Cyclic AMP + H2O <=> 3'-AMP (R03537, EC 3.1.4.16). Catalysed by 2',3'-cyclic-nucleotide 2'-phosphodiesterase: MYF_01300.
- 2',3'-Cyclic GMP => Guanosine 3'-phosphate. 2',3'-Cyclic GMP + H2O <=> Guanosine 3'-phosphate (R05135, EC 3.1.4.16). Catalysed by 2',3'-cyclic-nucleotide 2'-phosphodiesterase: MYF_01300.

[Modules complete in this genome]
- PRPP biosynthesis, ribose-5P => PRPP (M00005)
